Gluconeogenesis in Aurantiacibacter spongiae

Class: Carbohydrate biosynthesis. Proteins placed by automatic annotation (unreviewed entries).

Member: glucose-6-phosphate isomerase (EC 5.3.1.9). Genes: pgi (EG799_13505, A0A3N5CY16)
  alpha-D-glucose 6-phosphate = beta-D-fructose 6-phosphate [RHEA:11816]
Member: triose-phosphate isomerase (EC 5.3.1.1). Genes: tpiA (EG799_00915, A0A3N5CSP8)
  D-glyceraldehyde 3-phosphate = dihydroxyacetone phosphate [RHEA:18585]
Member: phosphoenolpyruvate carboxykinase (ATP) (EC 4.1.1.49). Genes: pckA (EG799_12440, A0A3N5DKV4)
  oxaloacetate + ATP = phosphoenolpyruvate + ADP + CO2 [RHEA:18617]
